Pathway: Pyruvate metabolism - Campylobacter volucris
KEGG pathway cvo00620
Organism: Campylobacter volucris (Prokaryotes > Bacteria > Campylobacterota > Campylobacter)
Projected from a reference pathway through KEGG orthologs, so not all of it need apply to this organism.
Class: Metabolism > Carbohydrate metabolism

Phosphate acetyltransferase-acetate kinase pathway, acetyl-CoA => acetate (module M00579, complete in this genome):
(1) Acetyl-CoA <=> Acetyl phosphate. Acetyl-CoA + Orthophosphate <=> CoA + Acetyl phosphate (R00230, EC 2.3.1.8). Catalysed by phosphate acetyltransferase: pta (CVOL_0633).
(2) Acetyl phosphate <=> Acetate. ATP + Acetate <=> ADP + Acetyl phosphate (R00315, EC 2.7.2.1). Catalysed by acetate kinase: ackA (CVOL_0634).

Further reactions:
* Pyruvate <=> Acetyl-CoA. 2 Reduced ferredoxin + Acetyl-CoA + CO2 + 2 H+ <=> 2 Oxidized ferredoxin + Pyruvate + CoA (R01196, EC 1.2.7.1, 1.2.7.11). Catalysed by 2-oxoglutarate/2-oxoacid ferredoxin oxidoreductase subunit alpha: oorA (CVOL_0808); 2-oxoglutarate/2-oxoacid ferredoxin oxidoreductase subunit beta: oorB (CVOL_0807); pyruvate-ferredoxin/flavodoxin oxidoreductase: por (CVOL_0378).
* Pyruvate <=> Acetyl-CoA. Pyruvate + CoA + Oxidized flavodoxin <=> Acetyl-CoA + CO2 + Reduced flavodoxin (R10866, EC 1.2.8.1). Catalysed by pyruvate-ferredoxin/flavodoxin oxidoreductase: por.
* (S)-Malate <=> Pyruvate + CO2. (S)-Malate + NADP+ <=> Pyruvate + CO2 + NADPH + H+ (R00216, EC 1.1.1.40). Catalysed by malate dehydrogenase (oxaloacetate-decarboxylating)(NADP+): mez (CVOL_1271).
* Oxaloacetate <=> (S)-Malate. (S)-Malate + NAD+ <=> Oxaloacetate + NADH + H+ (R00342, EC 1.1.1.37). Catalysed by malate dehydrogenase: mdh (CVOL_0810).
* Phosphoenolpyruvate => Pyruvate. ATP + Pyruvate <=> ADP + Phosphoenolpyruvate (R00200, EC 2.7.1.40). Catalysed by pyruvate kinase: CVOL_1298, pykF (CVOL_0564).
* Pyruvate => Oxaloacetate. ATP + Pyruvate + HCO3- <=> ADP + Orthophosphate + Oxaloacetate (R00344, EC 6.4.1.1). Catalysed by pyruvate carboxylase subunit A: pycA (CVOL_0524); pyruvate carboxylase subunit B: pycB (CVOL_1174).
* Acetyl-CoA => Malonyl-CoA. ATP + Acetyl-CoA + HCO3- <=> ADP + Orthophosphate + Malonyl-CoA (R00742, EC 6.4.1.2). Catalysed by acetyl-CoA carboxylase, biotin carboxylase subunit: accC (CVOL_1274); acetyl-CoA carboxylase carboxyl transferase subunit alpha: accA (CVOL_0284); acetyl-CoA carboxylase carboxyl transferase subunit beta: accD (CVOL_0207); acetyl-CoA carboxylase biotin carboxyl carrier protein: accB (CVOL_1275).
* Acetyl-CoA => alpha-Isopropylmalate. alpha-Isopropylmalate + CoA <=> Acetyl-CoA + 3-Methyl-2-oxobutanoic acid + H2O (R01213, EC 2.3.3.13). Catalysed by 2-isopropylmalate synthase: CVOL_0760.
* Oxaloacetate <=> Phosphoenolpyruvate. ATP + Oxaloacetate <=> ADP + Phosphoenolpyruvate + CO2 (R00341, EC 4.1.1.49). Catalysed by phosphoenolpyruvate carboxykinase (ATP): pckA (CVOL_1173).
* Phosphoenolpyruvate => Pyruvate. Nucleoside triphosphate + Pyruvate <=> NDP + Phosphoenolpyruvate (R02320, EC 2.7.1.40). Catalysed by pyruvate kinase: CVOL_1298, pykF.
* (S)-Malate <=> Fumarate. (S)-Malate <=> Fumarate + H2O (R01082, EC 4.2.1.2). Catalysed by fumarate hydratase, class II: fumC (CVOL_0414).
* Fumarate => Succinate. Quinone + Succinate <=> Hydroquinone + Fumarate (R02164, EC 1.3.5.1). Catalysed by succinate dehydrogenase flavoprotein subunit: frdA (CVOL_0328); succinate dehydrogenase iron-sulfur subunit: frdB (CVOL_0329); succinate dehydrogenase subunit C: frdC (CVOL_0327).
* (S)-Malate <=> Oxaloacetate. (S)-Malate + FAD <=> Oxaloacetate + FADH2 (R01257, EC 1.1.5.4). Catalysed by malate dehydrogenase (quinone): mqo (CVOL_0565).
* Ethanol <=> Acetaldehyde. Ethanol + NADP+ <=> Acetaldehyde + NADPH + H+ (R00746, EC 1.1.1.2). Catalysed by alcohol dehydrogenase (NADP+): CVOL_0334.
* (R)-S-Lactoylglutathione => (R)-Lactate. (R)-S-Lactoylglutathione + H2O <=> Glutathione + (R)-Lactate (R01736, EC 3.1.2.6). Catalysed by hydroxyacylglutathione hydrolase: CVOL_0870.

Compounds on the reference map, across all species:
Pyruvate; Acetyl-CoA; Acetate; Oxaloacetate; Succinate; Formate; Thiamin diphosphate; Phosphoenolpyruvate; Malonyl-CoA; Acetaldehyde; Fumarate; (S)-Malate; (S)-Lactate; Acetyl phosphate; (R)-Lactate; Acetoacetyl-CoA; (S)-Lactaldehyde; Ethanol; Methylglyoxal; (R)-Lactaldehyde; (R)-2-Hydroxybutane-1,2,4-tricarboxylate; (R)-2-Ethylmalate; alpha-Isopropylmalate; Acetylenedicarboxylate; (R)-S-Lactoylglutathione; 2-Hydroxyethylenedicarboxylate; 2-(alpha-Hydroxyethyl)thiamine diphosphate; Acetyl adenylate; 2-Propylmalate; Enzyme N6-(lipoyl)lysine; Enzyme N6-(dihydrolipoyl)lysine; [Dihydrolipoyllysine-residue acetyltransferase] S-acetyldihydrolipoyllysine

Modules complete in this genome:
* Phosphate acetyltransferase-acetate kinase pathway, acetyl-CoA => acetate (M00579)
* Pyruvate oxidation, pyruvate => acetyl-CoA (M00307)

Related pathways:
* Glycolysis / Gluconeogenesis; Citrate cycle (TCA cycle); Fatty acid biosynthesis; Alanine, aspartate and glutamate metabolism; Glycine, serine and threonine metabolism; Valine, leucine and isoleucine biosynthesis; Lysine biosynthesis; Glyoxylate and dicarboxylate metabolism; Propanoate metabolism; Butanoate metabolism; Nicotinate and nicotinamide metabolism
